Organism: Sus scrofa
Source: Rat Genome Database Pathway Ontology annotations
Evidence codes: ISO sequence orthology

Genes annotated directly: ISO from SMPDB (30):
- ATP1A1 (ATPase Na+/K+ transporting subunit alpha 1)
- ATP1A3 (ATPase Na+/K+ transporting subunit alpha 3)
- SLC6A4 (solute carrier family 6 member 4)
- GRIN1 (glutamate ionotropic receptor NMDA type subunit 1)
- POMC (proopiomelanocortin)
- ADRA1A (adrenoceptor alpha 1A)
- KCND2 (potassium voltage-gated channel subfamily D member 2)
- ATP1A2 (ATPase Na+/K+ transporting subunit alpha 2)
- OPRM1 (opioid receptor mu 1)
- ATP1B4 (ATPase Na+/K+ transporting family member beta 4)
- SCN1B (sodium voltage-gated channel beta subunit 1)
- GRIN3A (glutamate ionotropic receptor NMDA type subunit 3A)
- ATP1B3 (ATPase Na+/K+ transporting subunit beta 3)
- FXYD2 (FXYD domain containing ion transport regulator 2)
- ATP1A4 (ATPase Na+/K+ transporting subunit alpha 4)
- GRIN2A (glutamate ionotropic receptor NMDA type subunit 2A)
- SCN10A (sodium voltage-gated channel alpha subunit 10)
- DRD1 (dopamine receptor D1)
- KCNIP2 (potassium voltage-gated channel interacting protein 2)
- SLC6A3 (solute carrier family 6 member 3)
- CACNA2D2 (calcium voltage-gated channel auxiliary subunit alpha2delta 2)
- ATP1B1 (ATPase Na+/K+ transporting subunit beta 1)
- SLC6A2 (solute carrier family 6 member 2)
- CACNA1A (calcium voltage-gated channel subunit alpha1 A)
- PCSK2 (proprotein convertase subtilisin/kexin type 2)
- CHRNA4 (cholinergic receptor nicotinic alpha 4 subunit)
- ATP1B2 (ATPase Na+/K+ transporting subunit beta 2)
- CACNB1 (calcium voltage-gated channel auxiliary subunit beta 1)
- HTR1A (5-hydroxytryptamine receptor 1A)
- CHRNB2 (cholinergic receptor nicotinic beta 2 subunit)

Pathway: mepivacaine pharmacodynamics pathway
The pathway of mepivacaine-target interaction and of the biochemical or physiological responses to drug. It acts mainly as a blocker of voltage-gated sodium channels. Genetic variations can cause differences in the response of the organism to the drug.
Identifier: PW:0001947
Parent terms: is a mepivacaine drug pathway
